MapMan bin: Vesicle trafficking > post-Golgi trafficking > vesicle tethering
Species: Asparagus officinalis
Database: MapMan bin assignment (PLAZA 5.0)
Identifier: 22.3.4
Parent bin: Vesicle trafficking > post-Golgi trafficking
Child terms with annotated genes: Vesicle trafficking > post-Golgi trafficking > vesicle tethering > RAB-GTPase activities (40); Vesicle trafficking > post-Golgi trafficking > vesicle tethering > Golgin-mediated tethering (7); Vesicle trafficking > post-Golgi trafficking > vesicle tethering > RAB-GTPase activation (18); Vesicle trafficking > post-Golgi trafficking > vesicle tethering > RAB-GTPase guanyl-nucleotide exchange (3); Vesicle trafficking > post-Golgi trafficking > vesicle tethering > RAB-GTPase membrane association (11); Vesicle trafficking > post-Golgi trafficking > vesicle tethering > RAB5-RAB7-dependent pathway (12); Vesicle trafficking > post-Golgi trafficking > vesicle tethering > TRAPP-II complex-specific components (5); Vesicle trafficking > post-Golgi trafficking > vesicle tethering > TRAPP-III-complex-specific components (6); Vesicle trafficking > post-Golgi trafficking > vesicle tethering > GARP/EARP complexes (5); Vesicle trafficking > post-Golgi trafficking > vesicle tethering > HOPS/CORVET tethering complexes (9)

Vesicle trafficking > post-Golgi trafficking > vesicle tethering > RAB-GTPase activities (40):
evm.TU.AsparagusV1_09.385.V1.1, evm.TU.AsparagusV1_08.548.V1.1, evm.TU.AsparagusV1_03.1852.V1.1, evm.TU.AsparagusV1_06.1072.V1.1, evm.TU.AsparagusV1_01.313.V1.1, evm.TU.AsparagusV1_02.556.V1.1, evm.TU.AsparagusV1_01.2179.V1.1, evm.TU.AsparagusV1_04.2798.V1.1, evm.TU.AsparagusV1_07.271.V1.1, evm.TU.AsparagusV1_05.2170.V1.1, evm.TU.AsparagusV1_01.225.V1.1, evm.TU.AsparagusV1_03.1796.V1.1, evm.TU.AsparagusV1_02.637.V1.1, evm.TU.AsparagusV1_01.485.V1.1, evm.TU.AsparagusV1_05.2871.V1.1, evm.TU.AsparagusV1_08.47.V1.1, evm.TU.AsparagusV1_01.3466.V1.1, evm.TU.AsparagusV1_08.283.V1.1, evm.TU.AsparagusV1_05.963.V1.1, evm.TU.AsparagusV1_04.306.V1.1, evm.TU.AsparagusV1_08.282.V1.1, evm.TU.AsparagusV1_10.1192.V1.1, evm.TU.AsparagusV1_10.1782.V1.1, evm.TU.AsparagusV1_08.3495.V1.1, evm.TU.AsparagusV1_06.1247.V1.1,
evm.TU.AsparagusV1_02.184.V1.1, evm.TU.AsparagusV1_06.1341.V1.1, evm.TU.AsparagusV1_01.1396.V1.1, evm.TU.AsparagusV1_08.177.V1.1, evm.TU.AsparagusV1_01.287.V1.1, evm.TU.AsparagusV1_07.3582.V1.1, evm.TU.AsparagusV1_02.1559.V1.1, evm.TU.AsparagusV1_02.75.V1.1, evm.TU.AsparagusV1_01.661.V1.1, evm.TU.AsparagusV1_07.3160.V1.1, evm.TU.AsparagusV1_10.1572.V1.1, evm.TU.AsparagusV1_05.2996.V1.1, evm.TU.AsparagusV1_04.559.V1.1, evm.TU.AsparagusV1_08.3595.V1.1, evm.TU.AsparagusV1_Unassigned.839.V1.1

Vesicle trafficking > post-Golgi trafficking > vesicle tethering > Golgin-mediated tethering (7):
evm.TU.AsparagusV1_05.1893.V1.1, evm.TU.AsparagusV1_05.2642.V1.1, evm.TU.AsparagusV1_07.3570.V1.1, evm.TU.AsparagusV1_01.397.V1.1, evm.TU.AsparagusV1_10.222.V1.1, evm.TU.AsparagusV1_01.3356.V1.1, evm.TU.AsparagusV1_Unassigned.518.V1.1

Vesicle trafficking > post-Golgi trafficking > vesicle tethering > RAB-GTPase activation (18):
- evm.TU.AsparagusV1_01.133.V1.1
- evm.TU.AsparagusV1_01.590.V1.1
- evm.TU.AsparagusV1_01.624.V1.1
- evm.TU.AsparagusV1_01.795.V1.1
- evm.TU.AsparagusV1_01.796.V1.1
- evm.TU.AsparagusV1_02.218.V1.1
- evm.TU.AsparagusV1_03.982.V1.1
- evm.TU.AsparagusV1_04.1352.V1.1
- evm.TU.AsparagusV1_04.1987.V1.1
- evm.TU.AsparagusV1_04.3388.V1.1
- evm.TU.AsparagusV1_05.1853.V1.1
- evm.TU.AsparagusV1_05.2093.V1.1
- evm.TU.AsparagusV1_05.2382.V1.1
- evm.TU.AsparagusV1_07.339.V1.1
- evm.TU.AsparagusV1_07.3885.V1.1
- evm.TU.AsparagusV1_08.37.V1.1
- evm.TU.AsparagusV1_09.1073.V1.1
- evm.TU.AsparagusV1_09.498.V1.1

Vesicle trafficking > post-Golgi trafficking > vesicle tethering > RAB-GTPase guanyl-nucleotide exchange (3):
- evm.TU.AsparagusV1_05.1486.V1.1
- evm.TU.AsparagusV1_05.3093.V1.1
- evm.TU.AsparagusV1_05.3094.V1.1

Vesicle trafficking > post-Golgi trafficking > vesicle tethering > RAB-GTPase membrane association (11):
- evm.TU.AsparagusV1_01.170.V1.1
- evm.TU.AsparagusV1_01.2370.V1.1
- evm.TU.AsparagusV1_02.549.V1.1
- evm.TU.AsparagusV1_03.2487.V1.1
- evm.TU.AsparagusV1_04.2613.V1.1
- evm.TU.AsparagusV1_05.1576.V1.1
- evm.TU.AsparagusV1_06.224.V1.1
- evm.TU.AsparagusV1_07.127.V1.1
- evm.TU.AsparagusV1_08.3508.V1.1
- evm.TU.AsparagusV1_08.3615.V1.1
- evm.TU.AsparagusV1_Unassigned.244.V1.1

Vesicle trafficking > post-Golgi trafficking > vesicle tethering > RAB5-RAB7-dependent pathway (12):
- evm.TU.AsparagusV1_01.3197.V1.1
- evm.TU.AsparagusV1_03.1464.V1.1
- evm.TU.AsparagusV1_04.559.V1.1
- evm.TU.AsparagusV1_05.3274.V1.1
- evm.TU.AsparagusV1_06.1619.V1.1
- evm.TU.AsparagusV1_07.279.V1.1
- evm.TU.AsparagusV1_07.3160.V1.1
- evm.TU.AsparagusV1_09.987.V1.1
- evm.TU.AsparagusV1_10.1198.V1.1
- evm.TU.AsparagusV1_10.1199.V1.1
- evm.TU.AsparagusV1_10.1572.V1.1
- evm.TU.AsparagusV1_10.1782.V1.1

Vesicle trafficking > post-Golgi trafficking > vesicle tethering > TRAPP-II complex-specific components (5):
evm.TU.AsparagusV1_03.3092.V1.1 evm.TU.AsparagusV1_04.3355.V1.1 evm.TU.AsparagusV1_08.3058.V1.1 evm.TU.AsparagusV1_08.3167.V1.1 evm.TU.AsparagusV1_02.1459.V1.1

Vesicle trafficking > post-Golgi trafficking > vesicle tethering > TRAPP-III-complex-specific components (6):
evm.TU.AsparagusV1_05.1524.V1.1, evm.TU.AsparagusV1_03.1824.V1.1, evm.TU.AsparagusV1_01.3120.V1.1, evm.TU.AsparagusV1_04.1923.V1.1, evm.TU.AsparagusV1_01.2426.V1.1, evm.TU.AsparagusV1_09.770.V1.1

Vesicle trafficking > post-Golgi trafficking > vesicle tethering > GARP/EARP complexes (5):
evm.TU.AsparagusV1_01.1001.V1.1, evm.TU.AsparagusV1_02.2188.V1.1, evm.TU.AsparagusV1_07.3477.V1.1, evm.TU.AsparagusV1_10.1590.V1.1, evm.TU.AsparagusV1_04.1271.V1.1

Vesicle trafficking > post-Golgi trafficking > vesicle tethering > HOPS/CORVET tethering complexes (9):
evm.TU.AsparagusV1_01.1403.V1.1 evm.TU.AsparagusV1_03.1580.V1.1 evm.TU.AsparagusV1_03.2265.V1.1 evm.TU.AsparagusV1_03.3199.V1.1 evm.TU.AsparagusV1_05.2883.V1.1 evm.TU.AsparagusV1_06.1781.V1.1 evm.TU.AsparagusV1_07.2271.V1.1 evm.TU.AsparagusV1_08.2762.V1.1 evm.TU.AsparagusV1_10.1551.V1.1
